Lysine biosynthesis in Aminobacterium colombiense DSM 12261
Subsystem of EMBL GEMs Aminobacterium colombiense DSM 12261, a genome-scale metabolic model of Aminobacterium colombiense DSM 12261. It holds 4 reactions and 2 genes.
The model file names no subsystems; reactions are grouped by the subsystem or pathway that their identifiers have in BiGG, VMH, KEGG or MetaCyc, so a group may be only a fragment of its pathway.

1. Dihydrodipicolinate reductase (NADH) reversible, EC 1.3.1.26
   2,3-Dihydrodipicolinate + H+ + NADH ⇌ NAD+ + 2,3,4,5-Tetrahydrodipicolinate  (cytosol)
   Genes: AMICO_RS00055

2. L-2,3,4,5-tetrahydrodipicolinate N2-acetyltransferase, EC 2.3.1.89
   Acetyl-CoA + H2O + 2,3,4,5-Tetrahydrodipicolinate → CoA + N-Acetyl-L-2-amino-6-oxopimelate  (cytosol)
   Genes: dapD

3. E N-acetyl-L,L-diaminopimelate aminotransferase, EC 2.6.1.-
   L-Glutamate + N-Acetyl-L-2-amino-6-oxopimelate ⇌ 2-Oxoglutarate + N6-Acetyl-LL-2,6-diaminoheptanedioate  (cytosol)

4. N-acetyl-L,L-diaminopimelate deacetylase, EC 3.5.1.47
   H2O + N6-Acetyl-LL-2,6-diaminoheptanedioate ⇌ LL-2,6-Diaminoheptanedioate + Acetate  (cytosol)